Organism: Thioalkalivibrio paradoxus ARh 1. Proteins placed by automatic annotation (unreviewed entries).

Sub-pathway: phosphatidylethanolamine from CDP-diacylglycerol
Step 2 of 2: phosphatidylserine decarboxylase (EC 4.1.1.65). Genes: psd (THITH_13090, W0DPW3)
  a 1,2-diacyl-sn-glycero-3-phospho-L-serine + H(+) = a 1,2-diacyl-sn-glycero-3-phosphoethanolamine + CO2 [RHEA:20828]

Pathway: phosphatidylethanolamine biosynthesis (phospholipid metabolism) in Thioalkalivibrio paradoxus ARh 1.
